One subsystem of Minicystis-rosea (paromita98/RECONSTRUCTION-OF-GENOME-SCALE-METABOLIC-MODEL), a genome-scale metabolic model of Minicystis rosea: 21 reactions and 3 genes.

reaction | equation | compartment | EC | gene rule | PMID
Ethanol:NAD+ oxidoreductase | NAD + Ethanol <-> H+ + NADH + Acetaldehyde | cytosol | 1.1.1.1 | NZ_CP016211_1_3667514_3666414 | -
(2R,3S)-3-methylmalate:NAD+ oxidoreductase | NAD + D-erythro-3-Methylmalate -> CO2 + NADH + 2-Oxobutyrate | cytosol | 1.1.1.85 | NZ_CP016211_1_10545738_10544680 | -
Glycerol:NAD+ oxidoreductase | NAD + Glycerol <-> H+ + NADH + D-Glyceraldehyde | cytosol | 1.1.1.21, 1.1.1.139 | NZ_CP016211_1_14617709_14618524 or NZ_CP016211_1_3667514_3666414 | -
Retinol:NAD+ oxidoreductase | NAD + Retinol <-> H+ + NADH + Retinal | cytosol | 1.1.1.1 | NZ_CP016211_1_3667514_3666414 | -
Propane-1,3-diol:NAD+ 1-oxidoreductase | H+ + NADH + Propanal <-> NAD + Optal | cytosol | 1.1.1.1 | NZ_CP016211_1_3667514_3666414 | -
Phenylethylalcohol:NAD+ oxidoreductase | NAD + 2-phenylethanol <-> H+ + NADH + alpha-Tolualdehyde | cytosol | 1.1.1.90 | NZ_CP016211_1_3667514_3666414 | -
(3S)-3-Methyl-2-oxopentanoate carboxy-lyase | H+ + 3MOP -> CO2 + 2-Methylbutanal | cytosol | 4.1.1.72 | - | -
4-Hydroxyphenylethanol:NAD+ oxidoreductase | NAD + Tyrosol <-> H+ + NADH + 4-Hydroxyphenylacetaldehyde | cytosol | 1.1.1.90 | NZ_CP016211_1_3667514_3666414 | -
3-Isopropylmalate:NAD+ oxidoreductase | NAD + 3-Isopropylmalate <-> H+ + NADH + 2-isopropyl-3-oxosuccinate | cytosol | 1.1.1.85 | NZ_CP016211_1_10545738_10544680 | -
rxn03282 | NAD + 5beta-Cholestane-3alpha,7alpha,26-triol <-> H+ + NADH + 3alpha,7alpha-Dihydroxy-5beta-cholestan-26-al | cytosol | 1.1.1.1 | NZ_CP016211_1_3667514_3666414 | -
3,4-Dihydroxyphenylethyleneglycol:NAD+ oxidoreductase | NAD + 3,4-Dihydroxyphenylethyleneglycol <-> H+ + NADH + 3,4-Dihydroxymandelaldehyde | cytosol | 1.1.1.1 | NZ_CP016211_1_3667514_3666414 | -
3-Methylbutanol:NAD(P) oxidoreductase | NAD + Isoamyl alcohol <-> H+ + NADH + 3-Methylbutanal | cytosol | 1.1.1.1 | NZ_CP016211_1_3667514_3666414 | -
1-hydroxymethylnaphthalene:NAD+ oxidoreductase | NAD + 1-Naphthalenemethanol <-> H+ + NADH + 1-Naphthaldehyde | cytosol | 1.1.1.1 | NZ_CP016211_1_3667514_3666414 | -
(2-naphthyl)methanol:NAD+ oxidoreductase | NAD + (2-Naphthyl)methanol <-> H+ + NADH + 2-Naphthaldehyde | cytosol | 1.1.1.1 | NZ_CP016211_1_3667514_3666414 | -
Trichloroethanol:NAD+ oxidoreductase | H+ + NADH + Chloral hydrate -> H2O + NAD + Trichloroethanol | cytosol | 1.1.1.1 | NZ_CP016211_1_3667514_3666414 | -
3-isopropylmalate dehydrogenase | NAD + 3-Isopropylmalate -> CO2 + NADH + 4MOP | cytosol | 1.1.1.85 | NZ_CP016211_1_10545738_10544680 | -
alcophosphamide:NAD+ oxidoreductase | H+ + NADH + Aldophosphamide <-> NAD + Alcophosphamide | cytosol | 1.1.1.1 | NZ_CP016211_1_3667514_3666414 | -
2-phenyl-1,3-propanediol monocarbamate:NAD+ oxidoreductase | NAD + 2-Phenyl-1,3-propanediol monocarbamate <-> H+ + NADH + 3-Carbamoyl-2-phenylpropionaldehyde | cytosol | 1.1.1.1 | NZ_CP016211_1_3667514_3666414 | -
4-hydroxy-5-phenyltetrahydro-1,3-oxazin-2-one:NAD+ oxidoreductase | NAD + 4-Hydroxy-5-phenyltetrahydro-1,3-oxazin-2-one <-> H+ + NADH + 5-Phenyl-1,3-oxazinane-2,4-dione | cytosol | 1.1.1.1 | NZ_CP016211_1_3667514_3666414 | -
trans-3-Chloro-2-propene-1-ol:NAD+ oxidoreductase | NAD + trans-3-Chloro-2-propene-1-ol <-> H+ + NADH + 3-Chloroallyl aldehyde | cytosol | 1.1.1.1 | NZ_CP016211_1_3667514_3666414 | -
cis-3-Chloro-2-propene-1-ol:NAD+ oxidoreductase | NAD + cis-3-Chloro-2-propene-1-ol <-> H+ + NADH + cis-3-Chloroallyl aldehyde | cytosol | 1.1.1.1 | NZ_CP016211_1_3667514_3666414 | -

Subsystem: 3-methylbutanol biosynthesis (engineered)